Pathway: Nonribosomal peptide structures - Desulfoluna limicola
KEGG pathway dek01054
Organism: Desulfoluna limicola (Prokaryotes > Bacteria > Thermodesulfobacteriota > Desulfoluna)
Genes are placed on KEGG's reference pathway by orthology. The organism may not use every step.
Class: Metabolism > Metabolism of terpenoids and polyketides

Genes
DSLASN_16920: aspartate racemase [K01779; EC 5.1.1.13]
DSLASN_21680: aspartate racemase [K01779; EC 5.1.1.13]

Compounds on the reference map, across all species
L-Serine; Viomycin; Bleomycin B2; Microcystin LR; Gramicidin S; Pristinamycin IA; Mycosubtilin; Tyrocidine; Fengycin; Surfactin; Lichenysin D; Iturin A; Bacillomycin D; Syringomycin; Bacitracin A; Aminomalonyl-[acp]; Colibactin
